Organism: Fodinibius halophilus. Proteins placed by automatic annotation (unreviewed entries).

Sub-pathway: isopentenyl diphosphate from 1-deoxy-D-xylulose 5-phosphate
Step 1 of 6: 1-deoxy-D-xylulose-5-phosphate reductoisomerase (EC 1.1.1.267). Genes: dxr (G3569_01235, A0A6M1TE55)
  2-C-methyl-D-erythritol 4-phosphate + NADP(+) = 1-deoxy-D-xylulose 5-phosphate + NADPH + H(+) [RHEA:13717]
Step 2 of 6: 2-C-methyl-D-erythritol 4-phosphate cytidylyltransferase (EC 2.7.7.60). Genes: ispD (G3569_11715, A0A6M1T0M2)
  2-C-methyl-D-erythritol 4-phosphate + CTP + H(+) = 4-CDP-2-C-methyl-D-erythritol + diphosphate [RHEA:13429]
Step 3 of 6: 4-(cytidine 5'-diphospho)-2-C-methyl-D-erythritol kinase (EC 2.7.1.148). Genes: ispE (G3569_03775, A0A6M1T8Q2)
  4-CDP-2-C-methyl-D-erythritol + ATP = 4-CDP-2-C-methyl-D-erythritol 2-phosphate + ADP + H(+) [RHEA:18437]
Step 4 of 6: 2-C-methyl-D-erythritol 2,4-cyclodiphosphate synthase (EC 4.6.1.12). Genes: ispF (G3569_11720, A0A6M1T4Q6)
  4-CDP-2-C-methyl-D-erythritol 2-phosphate = 2-C-methyl-D-erythritol 2,4-cyclic diphosphate + CMP [RHEA:23864]
Step 5 of 6: (E)-4-hydroxy-3-methylbut-2-enyl-diphosphate synthase (flavodoxin) (EC 1.17.7.3). Genes: ispG (G3569_01545, A0A6M1T9I9)
  (2E)-4-hydroxy-3-methylbut-2-enyl diphosphate + oxidized [flavodoxin] + H2O + 2 H(+) = 2-C-methyl-D-erythritol 2,4-cyclic diphosphate + reduced [flavodoxin] [RHEA:43604]

Pathway: isopentenyl diphosphate biosynthesis via DXP pathway (isoprenoid biosynthesis) in Fodinibius halophilus.
